Polyketide sugar unit biosynthesis - Yersinia ruckeri YRB
KEGG pathway yru00523
Organism: Yersinia ruckeri YRB (Prokaryotes > Bacteria > Enterobacteria > Yersinia)
Derived from the reference map by orthology, which does not show that the pathway is active here.
Class: Metabolism > Metabolism of terpenoids and polyketides

[dTDP-L-Rha biosynthesis, Glc-1P => dTDP-L-Rha (module M00793, partly present)]
1) D-Glucose 1-phosphate => dTDP-glucose. dTTP + D-Glucose 1-phosphate <=> Diphosphate + dTDP-glucose (R02328, EC 2.7.7.24). Catalysed by glucose-1-phosphate thymidylyltransferase: rfbA (BD65_1773).
2) dTDP-glucose => dTDP-4-oxo-6-deoxy-D-glucose. dTDP-glucose <=> dTDP-4-oxo-6-deoxy-D-glucose + H2O (R06513, EC 4.2.1.46). Catalysed by dTDP-glucose 4,6-dehydratase: rfbB (BD65_1774).
3) dTDP-4-oxo-6-deoxy-D-glucose => dTDP-4-dehydro-beta-L-rhamnose. Reaction R06514. No gene is listed for this step.
4) dTDP-4-dehydro-beta-L-rhamnose => dTDP-L-rhamnose. dTDP-L-rhamnose + NADP+ <=> dTDP-4-dehydro-beta-L-rhamnose + NADPH + H+ (R02777, EC 1.1.1.133). Catalysed by dTDP-4-dehydrorhamnose reductase: BD65_2886.
